# map04900 - Nakaseomyces glabratus
KEGG pathway cgr04900
Organism: Nakaseomyces glabratus (Eukaryotes > Fungi > Ascomycetes > Saccharomycetes)
The steps and any description are KEGG's general ones. This genome's genes are matched to them by orthology.

Genes:
- GVI51_D01881 (2887164): uncharacterized protein [K01052; EC 3.1.1.13]
- GVI51_F07095 (2887650): uncharacterized protein [K01054; EC 3.1.1.23]
- GVI51_F08063 (2887571): uncharacterized protein [K01495; EC 3.5.4.16]
- SSB1 (2886843): SSB1 [K03283]
- SSA3 (2888055): SSA3 [K03283]
- SSA1 (2888331): SSA1 [K03283]
- SSB2 (2890011): SSB2 [K03283]
- HSC82 (2891108): HSC82 [K04079]
- GVI51_J04125 (2889654): uncharacterized protein [K04371; EC 2.7.11.24]
- GVI51_K04015 (2890046): uncharacterized protein [K04371; EC 2.7.11.24]
- GVI51_L02541 (2890864): uncharacterized protein [K04536]
- GVI51_I08041 (2889295): uncharacterized protein [K04630]
- RPD3 (2886521): RPD3 [K06067; EC 3.5.1.98]
- GVI51_F00363 (2887695): uncharacterized protein [K07203; EC 2.7.11.1]
- GVI51_K00363 (2890183): uncharacterized protein [K07203; EC 2.7.11.1]
- TUB2 (2890421): TUB2 [K07375]
- RGR1 (2890589): RGR1 [K15156]
